Organism: Pisum sativum
Source: MapMan bin assignment (PLAZA 5.0)

Genes assigned to this bin (1):
- Psat0s3755g0120

MapMan bin: Cytoskeleton organisation > actin and tubulin folding > Prefoldin co-chaperone complex > component PFD2
Identifier: 20.3.2.2
Parent bin: Cytoskeleton organisation > actin and tubulin folding > Prefoldin co-chaperone complex
